Organism: Vanilla planifolia
Source: MapMan bin assignment (PLAZA 5.0)

Genes assigned to this bin (4):
HPP92_010849, HPP92_015852, HPP92_015857, HPP92_018738

MapMan bin: Cell wall organisation > pectin > xylogalacturonan > biosynthesis > xylogalacturonan xylosyltransferase
Identifier: 21.3.4.1.1
Parent bin: Cell wall organisation > pectin > xylogalacturonan > biosynthesis
